Organism: Marilutibacter penaei. Proteins placed by automatic annotation (unreviewed entries).

Sub-pathway: sirohydrochlorin from precorrin-2
Step 1 of 1: precorrin-2 dehydrogenase (EC 1.3.1.76). Genes: H4F99_04515 (A0A7W3U2K1), cobA (H4F99_06445, A0A7W3YEG5)
  precorrin-2 + NAD(+) = sirohydrochlorin + NADH + 2 H(+) [RHEA:15613]

Not placed at a step:
Other members. Genes: cobA (H4F99_04550, A0A7W3U338)

Pathway: siroheme biosynthesis (porphyrin-containing compound metabolism) in Marilutibacter penaei.
